S-adenosyl-L-methionine biosynthesis in Tessaracoccus flavescens

Class: Amino-acid biosynthesis. Proteins placed by automatic annotation (unreviewed entries).

Sub-pathway: S-adenosyl-L-methionine from L-methionine
Step 1 of 1: methionine adenosyltransferase (EC 2.5.1.6). Genes: metK (BW733_16465, A0A1Q2D137)
  L-methionine + ATP + H2O = S-adenosyl-L-methionine + phosphate + diphosphate [RHEA:21080]
